# Coenzyme metabolism > molybdenum cofactor biosynthesis > molybdenum ion insertion

Organism: Phyllostachys edulis
Source: MapMan bin assignment (PLAZA 5.0)

Coenzyme metabolism > molybdenum cofactor biosynthesis > molybdenum ion insertion > bifunctional molybdopterin adenylyltransferase and molybdenumtransferase (CNX1) (1):
PH02Gene24289

Identifier: 7.1.3
Parent bin: Coenzyme metabolism > molybdenum cofactor biosynthesis
Child terms with annotated genes: Coenzyme metabolism > molybdenum cofactor biosynthesis > molybdenum ion insertion > bifunctional molybdopterin adenylyltransferase and molybdenumtransferase (CNX1) (1)
